Organism: Aspergillus eucalypticola CBS 122712. Proteins placed by automatic annotation (unreviewed entries).

Member: phosphatidylethanolamine N-methyltransferase (EC 2.1.1.17). Genes: BO83DRAFT_308188 (A0A317VXS3)
  a 1,2-diacyl-sn-glycero-3-phosphoethanolamine + S-adenosyl-L-methionine = a 1,2-diacyl-sn-glycero-3-phospho-N-methylethanolamine + S-adenosyl-L-homocysteine + H(+) [RHEA:11164]
Member: phosphatidyl-N-methylethanolamine N-methyltransferase (EC 2.1.1.71). Genes: BO83DRAFT_380654 (A0A317V236)
  a 1,2-diacyl-sn-glycero-3-phospho-N-methylethanolamine + S-adenosyl-L-methionine = a 1,2-diacyl-sn-glycero-3-phospho-N,N-dimethylethanolamine + S-adenosyl-L-homocysteine + H(+) [RHEA:32735]
  a 1,2-diacyl-sn-glycero-3-phospho-N,N-dimethylethanolamine + S-adenosyl-L-methionine = a 1,2-diacyl-sn-glycero-3-phosphocholine + S-adenosyl-L-homocysteine + H(+) [RHEA:32739]

Pathway: phosphatidylcholine biosynthesis (phospholipid metabolism) in Aspergillus eucalypticola CBS 122712.
